One subsystem of iYLI647 (YeastsModels), a genome-scale metabolic model of Yarrowia lipolytica CLIB122: 10 reactions and 5 genes.

1. Epimelibiose galactohydrolase, EC 3.2.1.22
   H2O + Epimelibiose ⇌ D_Galactose + D_Mannose  (cytoplasm)

2. 1 alpha D Galactosyl myo inositol galactohydrolase, EC 3.2.1.22
   H2O + 1 alpha D Galactosyl myo inositol ⇌ D_Galactose + myo  (cytoplasm)

3. galactokinase
   ATP + D_Galactose → H + ADP + alpha D Galactose 1 phosphate  (cytoplasm)
   Genes: YALI0C13090g

4. galactose 1 phosphate uridylyltransferase, EC 2.7.7.10, 2.7.7.64
   H + UTP + alpha D Galactose 1 phosphate → Diphosphate + UDPgalactose  (cytoplasm)

5. UDPglucose 4 epimerase, EC 5.1.3.2
   UDPglucose ⇌ UDPgalactose  (cytoplasm)
   Genes: YALI0E26829g

6. UDPglucose hexose 1 phosphate uridylyltransferase, EC 2.7.7.12
   UDPglucose + alpha D Galactose 1 phosphate → UDPgalactose + D Glucose 1 phosphate  (cytoplasm)
   Genes: YALI0F23947g

7. UTP glucose 1 phosphate uridylyltransferase
   H + UTP + D Glucose 1 phosphate ⇌ UDPglucose + Diphosphate  (cytoplasm)
   Genes: YALI0A02310g

8. Galactosylglycerol galactohydrolase, EC 3.2.1.22
   H2O + Galactosylglycerol ⇌ Glycerol + D_Galactose  (cytoplasm)

9. a galactosidase melibiose, EC 3.2.1.22
   H2O + Melibiose → D_Glucose + D_Galactose  (cytoplasm)

10. alpha glucosidase, EC 3.2.1.20
   H2O + Maltose → 2 D_Glucose  (cytoplasm)
   Genes: (YALI0C06798g) or (YALI0C06798g)

Genes: YALI0C13090g, YALI0A02310g, YALI0C06798g, YALI0E26829g, YALI0F23947g

Subsystem: Galactose metabolism